Pathway: Bacterial secretion system - Candidatus Tachikawaea gelatinosa
KEGG pathway sbw03070
Organism: Candidatus Tachikawaea gelatinosa (Prokaryotes > Bacteria > Enterobacteria > Tachikawaea)
Genes are placed on KEGG's reference pathway by orthology. The organism may not use every step.
Only part of this genome's gene assignments is listed here.
Class: Environmental Information Processing > Membrane transport

Gram-negative bacteria secrete a wide range of proteins whose functions include biogenesis of organelles, such as pilli and flagella, nutrient acquisition, virulence, and efflux of drugs and other toxins. Six distinct secretion systems have been shown to mediate protein export through the inner and outer membranes of Gram-negative bacteria. These pathways are highly conserved throughout the Gram-negative bacterial species. In Gram-positive bacteria, secreted proteins are commonly translocated across the single membrane by the Sec pathway or the two-arginine (Tat) pathway.

Genes:
* secA (TGUWTKB_2110): protein translocase subunit SecA [K03070; EC 7.4.2.8]
* secD (TGUWTKB_5250): preprotein translocase subunit SecD [K03072]
* secE (TGUWTKB_3770): preprotein translocase subunit SecE [K03073]
* secF (TGUWTKB_5260): preprotein translocase subunit SecF [K03074]
* secG (TGUWTKB_6350): preprotein translocase subunit SecG [K03075]
* secY (TGUWTKB_0960): preprotein translocase subunit SecY [K03076]
* ffh (TGUWTKB_4300): signal recognition particle protein [K03106; EC 3.6.5.4]
* ftsY (TGUWTKB_2350): fused signal recognition particle receptor [K03110]
* tatC (TGUWTKB_0220): sec-independent protein translocase protein TatC [K03118]
* yajC (TGUWTKB_5240): preprotein translocase subunit YajC [K03210]
* yidC (TGUWTKB_0130): YidC/Oxa1 family membrane protein insertase [K03217]
